L-alanine degradation via dehydrogenase pathway in Bacteroides oleiciplenus YIT 12058

Class: Amino-acid degradation. Proteins placed by automatic annotation (unreviewed entries).

Sub-pathway: NH(3) and pyruvate from L-alanine
Step 1 of 1: alanine dehydrogenase (EC 1.4.1.1). Genes: HMPREF9447_04714 (K9DU53)
  L-alanine + NAD(+) + H2O = pyruvate + NH4(+) + NADH + H(+) [RHEA:18405]
